A KEGG organism pathway
Organism: Mirounga leonina (Southern elephant seal) (Eukaryotes > Animals > Mammals > Carnivora)
Genes are placed on KEGG's reference pathway by orthology. The organism may not use every step.

Interactions and regulation (reference wiring, genes placed by orthology):
* Key: -> activation, -| inhibition, => induced expression, =| repressed expression, --- binding, -+- dissociation, ..> indirect effect, -/- lost interaction, ... state change.
* EGFR -> SHC1
* SHC1 -> SOS2/SOS1
* SOS2/SOS1 -> KRAS
* KRAS -> BRAF
* BRAF --- YWHAQ group (YWHAQ, YWHAB, YWHAZ, 118001153 [YWHAB_Q_Z], 118007304 [YWHAB_Q_Z], 118007361 [YWHAB_Q_Z])
* BRAF phosphorylates MAP2K1
* MAP2K1 phosphorylates MAPK3/MAPK1
* MAPK3/MAPK1 -| CIC; TLE3 group (TLE3, TLE2, TLE6, TLE7, TLE4, TLE1); ETV7/ETV6 (phosphorylation)
* MAPK3/MAPK1 phosphorylates ETS1
* ETS1 => PROX1
* TLE3 group =| NR2E1
* CIC =| NR2E1
* ETV7/ETV6 =| PROX1
* RASA1 -| KRAS
* ROS1 -> GRB2; PTPN11/118020136 [PTPN11]
* GRB2 -> SOS2/SOS1
* PTPN11/118020136 [PTPN11] -> GRB2
* SPRY2 -| GRB2
* SPRY2 -> RASA3
* RASA3 -| KRAS
* PPP2CB/PPP2CA dephosphorylates KSR2 and BRAF
* KSR2 --- YWHAQ group
* CNKSR2 -> BRAF
* CNKSR2 --- SAMD12/SAMD10
* IPO7 -> MAPK3/MAPK1
* XPO1 -| ETV7/ETV6
* SIAH1/118026710 [SIAH1] --- TBL1XR1/TBL1X
* SIAH1/118026710 [SIAH1] -> UBE2D2 group (UBE2D2, UBE2D3, 118010862 [UBE2D], 118013736 [UBE2D], 118019407 [UBE2D], 118019882 [UBE2D])
* FRK phosphorylates DOK2
* SRC phosphorylates DOK2
* TEC phosphorylates DOK2
* RREB1 -| JUN
* JUN => BMP4; PFN1 group (PFN1, PFN2, PFN4, PFN3, 118009957 [PFN]); DUSP10
* DUSP10 -| MAPK8/MAPK9/118010368 [JNK] (dephosphorylation)
* MAPK8/MAPK9/118010368 [JNK] phosphorylates JUN
* MAPK8/MAPK9/118010368 [JNK] -| ETV7/ETV6 (phosphorylation)
* ETV7/ETV6 =| BMP4; PFN1 group; DUSP10
* RAC1/118018155 [RAC1] -> TNIK; MAP3K9
* TNIK phosphorylates MAP3K9 and MAP3K7
* TNIK --- TRAF6
* TRAF6 --- MAP3K7
* MAP3K7 phosphorylates MAP2K7 and MAP2K4
* MAP2K4 phosphorylates MAPK8/MAPK9/118010368 [JNK]
* MAP2K7 phosphorylates MAPK8/MAPK9/118010368 [JNK]
* MAP3K9 phosphorylates MAP2K7
* PPM1B -| MAP3K9; MAP3K7 (dephosphorylation)
* STRN4/STRN3/STRN --- MAPK8/MAPK9/118010368 [JNK]; MAP2K7; JUN
* CYLD -> TRAF6
* TAB2 --- TRAF6; MAP3K7
* 118001818 [MAP3K4]/118001935 [MAP3K4] phosphorylates MAP2K3
* MAP2K3 phosphorylates MAPK11 group (MAPK11, MAPK12, MAPK13, MAPK14)
* MAPK11 group phosphorylates ATF2 and MEF2A
* MAPK11 group => TBX2 (indirect effect)
* ATF2 => DUOX2/118003553 [DUOX]
* MEF2A => 118001859 [SOD2]/118001985 [SOD2]
* MAP3K5 phosphorylates MAP2K3
* MAP3K7 phosphorylates MAP2K3
* MAP3K9 phosphorylates MAP2K3
* BMP4 -> BMPR1B
* BMPR1B ..> MAPK11 group

Genes:
* ETS1 (118013388): protein C-ets-1 isoform X1 [K02678]
* SOS2 (118002069): son of sevenless homolog 2 isoform X1 [K03099]
* SOS1 (118007794): son of sevenless homolog 1 [K03099]
* TRAF6 (118015773): TNF receptor-associated factor 6 isoform X1 [K03175; EC 2.3.2.27]
* ETV7 (118000801): transcription factor ETV7 isoform X1 [K03211]
* ETV6 (118025658): transcription factor ETV6 isoform X1 [K03211]
* RASA1 (118016971): Ras GTPase-activating protein 1 [K04352]
* EGFR (118024535): epidermal growth factor receptor [K04361; EC 2.7.10.1]
* GRB2 (118024273): growth factor receptor-bound protein 2 [K04364]
* BRAF (118021159): serine/threonine-protein kinase B-raf isoform X1 [K04365; EC 2.7.11.1]
* MAP2K1 (118003336): dual specificity mitogen-activated protein kinase kinase 1 isoform X1 [K04368; EC 2.7.12.2]
* MAPK3 (117999637): mitogen-activated protein kinase 3 isoform X1 [K04371; EC 2.7.11.24]
* MAPK1 (117999826): mitogen-activated protein kinase 1 isoform X1 [K04371; EC 2.7.11.24]
* PPP2CB (118009990): serine/threonine-protein phosphatase 2A catalytic subunit beta isoform [K04382; EC 3.1.3.16]
* PPP2CA (118016640): serine/threonine-protein phosphatase 2A catalytic subunit alpha isoform [K04382; EC 3.1.3.16]
* RAC1 (117999338): ras-related C3 botulinum toxin substrate 1 isoform X1 [K04392]
* 118018155: LOW QUALITY PROTEIN: ras-related C3 botulinum toxin substrate 1-like [K04392]
* TAB2 (118001048): TGF-beta-activated kinase 1 and MAP3K7-binding protein 2 [K04404]
* MAP3K9 (118002008): mitogen-activated protein kinase kinase kinase 9 isoform X1 [K04417; EC 2.7.11.25]
* MAP3K5 (118000829): mitogen-activated protein kinase kinase kinase 5 [K04426; EC 2.7.11.25]
* MAP3K7 (118001330): mitogen-activated protein kinase kinase kinase 7 isoform X1 [K04427; EC 2.7.11.25]
* 118001818: mitogen-activated protein kinase kinase kinase 4 [K04428; EC 2.7.11.25]
* 118001935: mitogen-activated protein kinase kinase kinase 4 isoform X1 [K04428; EC 2.7.11.25]
* MAP2K4 (118000083): dual specificity mitogen-activated protein kinase kinase 4 isoform X1 [K04430; EC 2.7.12.2]
* MAP2K7 (118005180): dual specificity mitogen-activated protein kinase kinase 7 isoform X1 [K04431; EC 2.7.12.2]
* MAP2K3 (118000167): dual specificity mitogen-activated protein kinase kinase 3 [K04432; EC 2.7.12.2]
* 118010368: mitogen-activated protein kinase 10 isoform X1 [K04440; EC 2.7.11.24]
* MAPK8 (118022776): mitogen-activated protein kinase 8 isoform X1 [K04440; EC 2.7.11.24]
* MAPK9 (118026506): mitogen-activated protein kinase 9 isoform X1 [K04440; EC 2.7.11.24]
* MAPK11 (117997742): mitogen-activated protein kinase 11 isoform X1 [K04441; EC 2.7.11.24]
* MAPK12 (117997743): mitogen-activated protein kinase 12 [K04441; EC 2.7.11.24]
* MAPK13 (118001095): mitogen-activated protein kinase 13 [K04441; EC 2.7.11.24]
* MAPK14 (118001265): mitogen-activated protein kinase 14 isoform X1 [K04441; EC 2.7.11.24]
* JUN (118019356): transcription factor AP-1 [K04448]
* ATF2 (118012308): cyclic AMP-dependent transcription factor ATF-2 isoform X1 [K04450]
* PPM1B (118008186): protein phosphatase 1B isoform X1 [K04461; EC 3.1.3.16]
* TLE3 (118003711): transducin-like enhancer protein 3 isoform X1 [K04497]
* TLE2 (118005517): transducin-like enhancer protein 2 isoform X1 [K04497]
* TLE6 (118005854): transducin-like enhancer protein 6 [K04497]
* TLE7 (118023859): LOW QUALITY PROTEIN: transducin-like enhancer protein 7 [K04497]
* TLE4 (118026260): transducin-like enhancer protein 4 isoform X1 [K04497]
* TLE1 (118027164): transducin-like enhancer protein 1 isoform X1 [K04497]
* SIAH1 (118023813): E3 ubiquitin-protein ligase SIAH1 isoform X1 [K04506; EC 2.3.2.27]
* 118026710: E3 ubiquitin-protein ligase SIAH1 [K04506; EC 2.3.2.27]
* TBL1XR1 (118006472): F-box-like/WD repeat-containing protein TBL1XR1 isoform X1 [K04508]
* TBL1X (118026695): F-box-like/WD repeat-containing protein TBL1X [K04508]
* 118001859: superoxide dismutase [Mn], mitochondrial [K04564; EC 1.15.1.1]
* 118001985: superoxide dismutase [Mn], mitochondrial [K04564; EC 1.15.1.1]
* BMP4 (118002167): bone morphogenetic protein 4 isoform X1 [K04662]
* ROS1 (118000604): proto-oncogene tyrosine-protein kinase ROS isoform X1 [K05088; EC 2.7.10.1]
* SRC (118011463): proto-oncogene tyrosine-protein kinase Src [K05704; EC 2.7.10.2]
* PFN1 (117999955): profilin-1 [K05759]
* PFN2 (118005144): profilin-2 isoform X1 [K05759]
* PFN4 (118007403): profilin-4 [K05759]
* 118009957: profilin-2-like [K05759]
* PFN3 (118015790): profilin-3 [K05759]
* SHC1 (118013864): SHC-transforming protein 1 isoform X1 [K06279]
* 118010862: ubiquitin-conjugating enzyme E2 D [K06689; EC 2.3.2.23]
* 118013736: ubiquitin-conjugating enzyme E2 D [K06689; EC 2.3.2.23]
* UBE2D2 (118016703): ubiquitin-conjugating enzyme E2 D2 [K06689; EC 2.3.2.23]
* 118019407: ubiquitin-conjugating enzyme E2 D [K06689; EC 2.3.2.23]
* 118019882: ubiquitin-conjugating enzyme E2 D [K06689; EC 2.3.2.23]
* UBE2D3 (118027049): ubiquitin-conjugating enzyme E2 D3 isoform X1 [K06689; EC 2.3.2.23]
* PTPN11 (118018488): tyrosine-protein phosphatase non-receptor type 11 isoform X1 [K07293; EC 3.1.3.48]
* 118020136: tyrosine-protein phosphatase non-receptor type 11-like isoform X1 [K07293; EC 3.1.3.48]
* TEC (118010548): tyrosine-protein kinase Tec [K07364; EC 2.7.10.2]
* KRAS (118025572): GTPase KRas isoform X1 [K07827]
* NR2E1 (118001345): nuclear receptor subfamily 2 group E member 1 [K08545]
* CYLD (118023795): ubiquitin carboxyl-terminal hydrolase CYLD isoform X1 [K08601; EC 3.4.19.12]
* TNIK (118006250): TRAF2 and NCK-interacting protein kinase isoform X1 [K08840; EC 2.7.11.1]
* FRK (118000572): tyrosine-protein kinase FRK [K08892; EC 2.7.10.2]
* MEF2A (118023001): myocyte-specific enhancer factor 2A isoform X1 [K09260]
* TBX2 (118024666): T-box transcription factor TBX2 [K10176]
* RASA3 (118009210): Ras GTPase-activating protein 3 [K12380]
* DUOX2 (118003552): dual oxidase 2 [K13411; EC 1.6.3.1, 1.11.1.-]
* 118003553: dual oxidase 1 [K13411; EC 1.6.3.1, 1.11.1.-]
* BMPR1B (118010315): bone morphogenetic protein receptor type-1B isoform X1 [K13578; EC 2.7.11.30]
* XPO1 (118008081): exportin-1 isoform X1 [K14290]
* 118001153: 14-3-3 protein beta/theta/zeta [K16197]
* 118007304: 14-3-3 protein beta/theta/zeta [K16197]
* 118007361: 14-3-3 protein beta/theta/zeta [K16197]
* YWHAQ (118007388): 14-3-3 protein theta [K16197]
* YWHAB (118011520): 14-3-3 protein beta/alpha [K16197]
* YWHAZ (118015079): 14-3-3 protein zeta/delta [K16197]
* SPRY2 (118009310): protein sprouty homolog 2 isoform X1 [K17383]
* CNKSR2 (118007596): connector enhancer of kinase suppressor of Ras 2 [K17536]
* STRN4 (117998181): striatin-4 isoform X1 [K17608]
* STRN3 (118003076): striatin-3 isoform X1 [K17608]
* STRN (118007766): striatin isoform X1 [K17608]
* KSR2 (118018519): kinase suppressor of Ras 2 [K18529; EC 2.7.11.1]
* RREB1 (118027431): ras-responsive element-binding protein 1 isoform X1 [K20210]
* PROX1 (118014329): prospero homeobox protein 1 [K20211]
* DUSP10 (118014068): dual specificity protein phosphatase 10 [K20216; EC 3.1.3.16, 3.1.3.48]
* IPO7 (118004272): importin-7 isoform X1 [K20223]
* CIC (117998057): protein capicua homolog isoform X1 [K20225]
* DOK2 (118022065): docking protein 2 [K20234]
* SAMD12 (118015151): sterile alpha motif domain-containing protein 10/12 [K28209]
* SAMD10 (118024115): sterile alpha motif domain-containing protein 10/12 [K28209]

This pathway is MAPK signaling pathway - fly - Mirounga leonina (Southern elephant seal).
KEGG pathway mlx04013
Class: Environmental Information Processing > Signal transduction

The mitogen-activated protein kinase (MAPK) signaling cascades that are highly conserved from yeast to mammals use protein phosphorylation to convey signals intracellularly, and play a crucial role in mitosis, apoptosis, motility and metabolism. In fruit fly, three major classes of MAPK pathways have been distinguished with little or no redundancy, including extracellular signal-regulated kinase (ERK) / Rolled, c-Jun N-terminal kinase (JNK) / Bsk, and p38 kinase. Signals from growth factors or mitogens are dominantly transduced by the ERK pathway, whereas the JNK and p38 pathways are activated mostly by environmental stresses. The MAPK signaling cascades are typically linked to regulation of gene expression, because transcription factors are often the targets of regulatory phosphorylation events.
